# Nitrogen metabolism - Thermus antranikianii
KEGG pathway tant00910
Organism: Thermus antranikianii (Prokaryotes > Bacteria > Deinococcota > Thermus)
The steps and any description are KEGG's general ones. This genome's genes are matched to them by orthology.
Class: Metabolism > Energy metabolism

The biological process of the nitrogen cycle is a complex interplay among different microorganisms catalyzing different reactions, where nitrogen is found in various oxidation states ranging from +5 in nitrate to -3 in ammonia. The core nitrogen cycle involves four reduction pathways and two oxidation pathways. Nitrogen fixation is the process of reducing atmospheric molecular nitrogen to ammonia, a biologically useful reduced form incorporated into amino acids and other vital compounds. The ability of fixing atmospheric nitrogen by the nitrogenase enzyme complex is present in restricted prokaryotes (diazotrophs). The other reduction pathways are assimilatory nitrate reduction and dissimilatory nitrate reduction both for conversion to ammonia, and denitrification. Denitrification is a respiration in which nitrate or nitrite is reduced as a terminal electron acceptor under low oxygen or anoxic conditions, producing gaseous nitrogen compounds (N2, NO and N2O) to the atmosphere. The two oxidation pathways are nitrification and anaerobic ammonium oxidation (anammox). Nitrification is the oxidation of ammonia (NH3) with oxygen into nitrite followed by the oxidation of nitrite into nitrate. The first step is performed by ammonia-oxidizing microorganisms (e.g., Nitrosomonas and Nitrosococcus) and the second step by nitrite-oxidizing microorganisms (e.g., Nitrobacter). Anammox is a biochemical process of oxidizing ammonium (NH4+) into dinitrogen gas (N2) using nitrite as an electron acceptor. It occurs in the anammoxosome, a membrane bound compartment inside the cytoplasm, of anammox bacteria (e.g., Planctomycetes).

## Denitrification, nitrate => nitrogen (module M00529, partly present)
1. Nitrate <=> Nitrite. Nitrite + Acceptor + H2O <=> Nitrate + Reduced acceptor (R00798, EC 1.7.99.-). Catalysed by nitrate reductase / nitrite oxidoreductase, alpha subunit: KNN15_00320; nitrate reductase / nitrite oxidoreductase, beta subunit: narH (KNN15_00315); nitrate reductase gamma subunit: narI (KNN15_00305).
2. Nitrite => Nitric oxide. Nitric oxide + H2O + Ferricytochrome c <=> Nitrite + Ferrocytochrome c + H+ (R00783, EC 1.7.2.1). Catalysed by nitrite reductase (NO-forming): KNN15_00380; nitrite reductase (NO-forming) / hydroxylamine reductase: KNN15_00375. Alternatively: Nitric oxide + H2O + Oxidized azurin <=> Nitrite + Reduced azurin + H+ (R00785, EC 1.7.2.1). Catalysed by nitrite reductase (NO-forming): KNN15_00380; nitrite reductase (NO-forming) / hydroxylamine reductase: KNN15_00375.
3. Nitric oxide => Nitrous oxide. Reaction R00294. No gene is listed for this step.
4. Nitrous oxide => Nitrogen. Reaction R02804. No gene is listed for this step.

## Further reactions
* Nitrate => Nitrite. Nitrate + Hydroquinone <=> Nitrite + Quinone + H2O (R09497, EC 1.7.5.1). Catalysed by nitrate reductase / nitrite oxidoreductase, alpha subunit: KNN15_00320; nitrate reductase / nitrite oxidoreductase, beta subunit: narH; nitrate reductase gamma subunit: narI.
* Ammonia => L-Glutamine. ATP + L-Glutamate + Ammonia <=> ADP + Orthophosphate + L-Glutamine (R00253, EC 6.3.1.2). Catalysed by glutamine synthetase: glnA (KNN15_07180).
* L-Glutamate <=> Ammonia. L-Glutamate + NAD+ + H2O <=> 2-Oxoglutarate + Ammonia + NADH + H+ (R00243, EC 1.4.1.3). Catalysed by glutamate dehydrogenase (NAD(P)+): KNN15_02600, KNN15_02605.
* L-Glutamate <=> Ammonia. L-Glutamate + NADP+ + H2O <=> 2-Oxoglutarate + Ammonia + NADPH + H+ (R00248, EC 1.4.1.13, 1.4.1.3). Catalysed by glutamate dehydrogenase (NAD(P)+): KNN15_02600, KNN15_02605; glutamate synthase (NADPH) large chain: KNN15_01805.
* L-Glutamine => L-Glutamate. 2 L-Glutamate + NADP+ <=> L-Glutamine + 2-Oxoglutarate + NADPH + H+ (R00114, EC 1.4.1.13). Catalysed by glutamate synthase (NADPH) large chain: KNN15_01805.
* Hydroxylamine => Ammonia. Ammonia + NAD+ + H2O <=> Hydroxylamine + NADH + H+ (R00143, EC 1.7.99.1). Catalysed by nitrite reductase (NO-forming) / hydroxylamine reductase: KNN15_00375.
* 2-Nitropropane => Nitrite. Ethylnitronate + Oxygen + Reduced FMN <=> Acetaldehyde + Nitrite + FMN + H2O (R00025, EC 1.13.12.16). Catalysed by nitronate monooxygenase: KNN15_01445.

## Other genes on the map
* KNN15_00295: MFS transporter [K02575]
* KNN15_00300: NarK/NasA family nitrate transporter [K02575]
